Staphylococcus warneri 11
=========================

Carbohydrate-active enzymes of this genome, by CAZy family (locus or protein name [GenBank protein]).
Taxonomy ID: 1292
Lineage: cellular organisms; Bacteria; Bacillati; Bacillota; Bacilli; Caryophanales; Staphylococcaceae; Staphylococcus
Glycoside Hydrolases (GH) in 16 proteins; GlycosylTransferases (GT) in 19 proteins; Carbohydrate Esterases (CE) in 1 proteins; Carbohydrate-Binding Modules (CBM) in 4 proteins

GH1 (1): NUT41_02760 [UUY69888.1]
GH2 (1): NUT41_04420 (UidA) [UUY70200.1]
GH3 (2): NUT41_04370 [UUY70503.2]; NUT41_04375 (fragment) [UUY70192.1]
GH13 (2): NUT41_09795 [UUY68990.1]; NUT41_04910 (TreC) [UUY70290.1]
GH25 (1): NUT41_04500 [UUY70216.1]
GH32 (1): NUT41_12040 [UUY69368.1]
GH73 (4): NUT41_03005 [UUY69933.1]; NUT41_07415 [UUY68536.1]; NUT41_01180 [UUY69597.1]; NUT41_11055 [UUY69224.1]
GH170 (1): NUT41_01225 [UUY69606.1]
GHnc (3): NUT41_00165 [UUY69412.1]; NUT41_01830 [UUY69714.1]; NUT41_08140 [UUY68679.1]
GT2 (4): NUT41_05495 [UUY70379.1]; NUT41_05855 [UUY70448.2]; NUT41_06195 [UUY68313.1]; NUT41_01530 [WFD53281.1]
GT4 (6): NUT41_03535 (GtfA) [UUY70034.1]; NUT41_01510 [UUY69658.1]; NUT41_02135 [UUY69771.1]; NUT41_09595 (BshA) [UUY68951.1]; NUT41_04855 [UUY70281.1]; NUT41_03395 [UUY70007.1]
GT8 (1): NUT41_03540 (GtfB) [UUY70035.1]
GT26 (1): NUT41_05835 [UUY70444.1]
GT28 (2): NUT41_07280 [UUY68513.1]; NUT41_09425 [UUY68920.1]
GT51 (3): NUT41_09555 [UUY68943.1]; NUT41_10845 [UUY69185.1]; NUT41_11565 (SgtB) [UUY69279.1]
GT119 (2): NUT41_00110 [UUY69401.1]; NUT41_07720 [UUY68596.1]
CE9 (1): NUT41_06180 (NagA) [UUY70518.1]
CBM50 (2): NUT41_09695 (EbpS) [UUY68971.2]; NUT41_06440 [UUY68355.1]
CBM50+CBM50 (1): NUT41_05980 [UUY70473.1]
CBM50+CBM50+CBM50 (1): NUT41_04845 [UUY70279.1]